Organism: Kitasatospora xanthocidica. Proteins placed by automatic annotation (unreviewed entries).

Member: D-alanine--D-alanine ligase (EC 6.3.2.4). Genes: ddl (DR950_03825, A0A372ZMI0), ddl (DR950_30435, A0A373A059)
  2 D-alanine + ATP = D-alanyl-D-alanine + ADP + phosphate + H(+) [RHEA:11224]
Member: UDP-N-acetylmuramate dehydrogenase (EC 1.3.1.98). Genes: murB (DR950_22320, A0A373A4H0)
  UDP-N-acetyl-alpha-D-muramate + NADP(+) = UDP-N-acetyl-3-O-(1-carboxyvinyl)-alpha-D-glucosamine + NADPH + H(+) [RHEA:12248]
Member: UDP-N-acetylmuramoyl-L-alanine--D-glutamate ligase (EC 6.3.2.9). Genes: murD (DR950_16200, A0A372ZT95)
  UDP-N-acetyl-alpha-D-muramoyl-L-alanine + D-glutamate + ATP = UDP-N-acetyl-alpha-D-muramoyl-L-alanyl-D-glutamate + ADP + phosphate + H(+) [RHEA:16429]
Member: UDP-N-acetylglucosamine 1-carboxyvinyltransferase (EC 2.5.1.7). Genes: murA (DR950_20705, A0A372ZVH6)
  phosphoenolpyruvate + UDP-N-acetyl-alpha-D-glucosamine = UDP-N-acetyl-3-O-(1-carboxyvinyl)-alpha-D-glucosamine + phosphate [RHEA:18681]
Member: UDP-N-acetylmuramate--L-alanine ligase (EC 6.3.2.8). Genes: murC (DR950_32185, A0A373A5E1)
  UDP-N-acetyl-alpha-D-muramate + L-alanine + ATP = UDP-N-acetyl-alpha-D-muramoyl-L-alanine + ADP + phosphate + H(+) [RHEA:23372]
Member: UDP-N-acetylmuramoyl-L-alanyl-D-glutamate--2,6-diaminopimelate ligase (EC 6.3.2.13). Genes: murE (DR950_16215, A0A372ZTA9)
  UDP-N-acetyl-alpha-D-muramoyl-L-alanyl-D-glutamate + meso-2,6-diaminopimelate + ATP = UDP-N-acetyl-alpha-D-muramoyl-L-alanyl-gamma-D-glutamyl-meso-2,6-diaminopimelate + ADP + phosphate + H(+) [RHEA:23676]
Member: UDP-N-acetylmuramoyl-tripeptide--D-alanyl-D-alanine ligase (EC 6.3.2.10). Genes: murF (DR950_16210, A0A372ZT76)
  D-alanyl-D-alanine + UDP-N-acetyl-alpha-D-muramoyl-L-alanyl-gamma-D-glutamyl-meso-2,6-diaminopimelate + ATP = UDP-N-acetyl-alpha-D-muramoyl-L-alanyl-gamma-D-glutamyl-meso-2,6-diaminopimeloyl-D-alanyl-D-alanine + ADP + phosphate + H(+) [RHEA:28374]
Member: phospho-N-acetylmuramoyl-pentapeptide-transferase (EC 2.7.8.13). Genes: mraY (DR950_16205, A0A372ZUZ2)
  UDP-N-acetyl-alpha-D-muramoyl-L-alanyl-gamma-D-glutamyl-meso-2,6-diaminopimeloyl-D-alanyl-D-alanine + di-trans,octa-cis-undecaprenyl phosphate = di-trans,octa-cis-undecaprenyl diphospho-N-acetyl-alpha-D-muramoyl-L-alanyl-D-glutamyl-meso-2,6-diaminopimeloyl-D-alanyl-D-alanine + UMP [RHEA:28386]
Member: undecaprenyldiphospho-muramoylpentapeptide beta-N-acetylglucosaminyltransferase (EC 2.4.1.227). Genes: murG (DR950_16190, A0A372ZV57), murG (DR950_32015, A0A373A2V1)
  di-trans,octa-cis-undecaprenyl diphospho-N-acetyl-alpha-D-muramoyl-L-alanyl-D-glutamyl-meso-2,6-diaminopimeloyl-D-alanyl-D-alanine + UDP-N-acetyl-alpha-D-glucosamine = di-trans,octa-cis-undecaprenyl diphospho-[N-acetyl-alpha-D-glucosaminyl-(1->4)]-N-acetyl-alpha-D-muramoyl-L-alanyl-D-glutamyl-meso-2,6-diaminopimeloyl-D-alanyl-D-alanine + UDP + H(+) [RHEA:31227]
Member: lipid II isoglutaminyl synthase (glutamine-hydrolyzing) (EC 6.3.5.13); glutaminase (EC 3.5.1.2). Genes: gatD (DR950_37040, A0A372ZKE3)
  beta-D-GlcNAc-(1->4)-Mur2Ac(oyl-L-Ala-gamma-D-Glu-L-Lys-D-Ala-D-Ala)-di-trans,octa-cis-undecaprenyl diphosphate + L-glutamine + ATP + H2O = beta-D-GlcNAc-(1->4)-Mur2Ac(oyl-L-Ala-D-isoglutaminyl-L-Lys-D-Ala-D-Ala)-di-trans,octa-cis-undecaprenyl diphosphate + L-glutamate + ADP + phosphate + H(+) [RHEA:57928]
  L-glutamine + H2O = L-glutamate + NH4(+) [RHEA:15889]
Member: lipid II isoglutaminyl synthase (glutamine-hydrolyzing) (EC 6.3.5.13). Genes: murT (DR950_37035, A0A372ZJA0)
  beta-D-GlcNAc-(1->4)-Mur2Ac(oyl-L-Ala-gamma-D-Glu-L-Lys-D-Ala-D-Ala)-di-trans,octa-cis-undecaprenyl diphosphate + L-glutamine + ATP + H2O = beta-D-GlcNAc-(1->4)-Mur2Ac(oyl-L-Ala-D-isoglutaminyl-L-Lys-D-Ala-D-Ala)-di-trans,octa-cis-undecaprenyl diphosphate + L-glutamate + ADP + phosphate + H(+) [RHEA:57928]
  beta-D-GlcNAc-(1->4)-Mur2Ac(oyl-L-Ala-gamma-D-Glu-L-Lys-D-Ala-D-Ala)-di-trans,octa-cis-undecaprenyl diphosphate + ATP = beta-D-GlcNAc-(1->4)-Mur2Ac(oyl-L-Ala-gamma-D-O-P-Glu-L-Lys-D-Ala-D-Ala)-di-trans,octa-cis-undecaprenyl diphosphate + ADP [RHEA:59488]
  beta-D-GlcNAc-(1->4)-Mur2Ac(oyl-L-Ala-gamma-D-O-P-Glu-L-Lys-D-Ala-D-Ala)-di-trans,octa-cis-undecaprenyl diphosphate + NH4(+) = beta-D-GlcNAc-(1->4)-Mur2Ac(oyl-L-Ala-D-isoglutaminyl-L-Lys-D-Ala-D-Ala)-di-trans,octa-cis-undecaprenyl diphosphate + phosphate + H(+) [RHEA:57932]
Other members. Genes: DR950_16500 (A0A372ZTE6), DR950_30005 (A0A373A108), DR950_30015 (A0A373A1W7), DR950_28240 (A0A373A4W3), DR950_34120 (A0A373A5H9), DR950_30010 (A0A373A604)

Pathway: peptidoglycan biosynthesis (cell wall biogenesis) in Kitasatospora xanthocidica.
